Organism: Litoreibacter arenae DSM 19593. Proteins placed by automatic annotation (unreviewed entries).

Sub-pathway: (S)-tetrahydrodipicolinate from L-aspartate
Step 1 of 4: aspartate kinase (EC 2.7.2.4). Genes: thalar_00949 (S9S3H8)
  L-aspartate + ATP = 4-phospho-L-aspartate + ADP [RHEA:23776]
Step 2 of 4: aspartate-semialdehyde dehydrogenase (EC 1.2.1.11). Genes: asd (thalar_03220, S9QC15)
  L-aspartate 4-semialdehyde + phosphate + NADP(+) = 4-phospho-L-aspartate + NADPH + H(+) [RHEA:24284]
Step 3 of 4: 4-hydroxy-tetrahydrodipicolinate synthase (EC 4.3.3.7). Genes: dapA (thalar_03007, S9RGS1)
  L-aspartate 4-semialdehyde + pyruvate = (2S,4S)-4-hydroxy-2,3,4,5-tetrahydrodipicolinate + H2O + H(+) [RHEA:34171]
Step 4 of 4: 4-hydroxy-tetrahydrodipicolinate reductase (EC 1.17.1.8). Genes: dapB (thalar_03578, S9Q8Y6)
  (S)-2,3,4,5-tetrahydrodipicolinate + NAD(+) + H2O = (2S,4S)-4-hydroxy-2,3,4,5-tetrahydrodipicolinate + NADH + H(+) [RHEA:35323]
  (S)-2,3,4,5-tetrahydrodipicolinate + NADP(+) + H2O = (2S,4S)-4-hydroxy-2,3,4,5-tetrahydrodipicolinate + NADPH + H(+) [RHEA:35331]

Sub-pathway: LL-2,6-diaminopimelate from (S)-tetrahydrodipicolinate (succinylase route)
Step 1 of 3: 2,3,4,5-tetrahydropyridine-2,6-dicarboxylate N-succinyltransferase (EC 2.3.1.117). Genes: dapD (thalar_03167, S9RU17)
  (S)-2,3,4,5-tetrahydrodipicolinate + succinyl-CoA + H2O = (S)-2-succinylamino-6-oxoheptanedioate + CoA [RHEA:17325]
Step 3 of 3: succinyl-diaminopimelate desuccinylase (EC 3.5.1.18). Genes: dapE (thalar_03162, S9RU11)
  N-succinyl-(2S,6S)-2,6-diaminopimelate + H2O = (2S,6S)-2,6-diaminopimelate + succinate [RHEA:22608]

Sub-pathway: DL-2,6-diaminopimelate from LL-2,6-diaminopimelate
Step 1 of 1: diaminopimelate epimerase (EC 5.1.1.7). Genes: dapF (thalar_03480, S9RI34)
  (2S,6S)-2,6-diaminopimelate = meso-2,6-diaminopimelate [RHEA:15393]

Sub-pathway: L-lysine from DL-2,6-diaminopimelate
Step 1 of 1: diaminopimelate decarboxylase (EC 4.1.1.20). Genes: lysA (thalar_02703, S9RSP6)
  meso-2,6-diaminopimelate + H(+) = L-lysine + CO2 [RHEA:15101]

Pathway: L-lysine biosynthesis via DAP pathway (amino-acid biosynthesis) in Litoreibacter arenae DSM 19593.
